Carbohydrate-active enzymes of one genome, by CAZy family (locus or protein name [GenBank protein]).
Glycoside Hydrolases (GH) in 25 proteins; GlycosylTransferases (GT) in 54 proteins; Carbohydrate Esterases (CE) in 4 proteins; Carbohydrate-Binding Modules (CBM) in 4 proteins

GH1
  PhaeoP14_00705 (BglA) [ATG38830.1]
GH3
  PhaeoP14_01033 [ATG39147.1]
GH13
  PhaeoP14_00710 (AglA) [ATG38835.1]
GH16
  PhaeoP14_03464 [ATG41497.1]
GH23
  PhaeoP14_01316 [ATG39422.1]
  PhaeoP14_00540 [ATG38669.1]
  PhaeoP14_02666 [ATG40724.1]
  PhaeoP14_02059 [ATG40147.1]
  PhaeoP14_02054 [ATG40142.1]
  PhaeoP14_01695 [ATG39795.1]
GH25
  PhaeoP14_02766 [ATG40823.1]
GH36
  PhaeoP14_00659 [ATG38785.1]
GH42
  PhaeoP14_00653 (BgaB) [ATG38779.1]
GH102
  PhaeoP14_03330 [ATG41367.1]
GH103
  PhaeoP14_01169 [ATG39281.1]
  PhaeoP14_03455 [ATG41488.1]
  PhaeoP14_03525 [ATG41558.1]
  PhaeoP14_02972 [ATG41022.1]
  PhaeoP14_03537 [ATG41570.1]
GH108
  PhaeoP14_01603 [ATG39703.1]
GH186
  PhaeoP14_01150 (MdoG) [ATG39262.1]
GH188
  PhaeoP14_01226 [ATG39337.1]
GHnc
  PhaeoP14_03129 [ATG41170.1]
  PhaeoP14_03379 [ATG41415.1]
  PhaeoP14_03736 [ATG41768.1]
GT1
  PhaeoP14_00356 [ATG38488.1]
  PhaeoP14_00352 [ATG38484.1]
GT2
  PhaeoP14_03467 [ATG41500.1]
  PhaeoP14_03848 [ATG41880.1]
  PhaeoP14_00149 [ATG38282.1]
  PhaeoP14_00458 [ATG38588.1]
  PhaeoP14_03471 [ATG41504.1]
  PhaeoP14_03466 [ATG41499.1]
  PhaeoP14_00462 [ATG38592.1]
  PhaeoP14_03472 [ATG41505.1]
  PhaeoP14_00589 [ATG38716.1]
  PhaeoP14_02525 [ATG40595.1]
  PhaeoP14_00463 [ATG38593.1]
  PhaeoP14_00431 [ATG38561.1]
  PhaeoP14_01149 (MdoH) [ATG39261.1]
  PhaeoP14_00453 [ATG38583.1]
  PhaeoP14_03854 [ATG41886.1]
  PhaeoP14_01553 [ATG39655.1]
GT4
  PhaeoP14_00936 (LpcC) [ATG39050.1]
  PhaeoP14_03855 [ATG41887.1]
  PhaeoP14_00354 [ATG38486.1]
  PhaeoP14_03885 [ATG41917.1]
  PhaeoP14_00355 (WcaL) [ATG38487.1]
  PhaeoP14_00452 [ATG38582.1]
GT11
  PhaeoP14_03104 [ATG41145.1]
GT14
  PhaeoP14_02723 [ATG40781.1]
  PhaeoP14_03403 [ATG41439.1]
GT19
  PhaeoP14_01336 (LpxB) [ATG39442.1]
GT25
  PhaeoP14_03099 [ATG41140.1]
GT26
  PhaeoP14_00461 [ATG38591.1]
GT28
  PhaeoP14_00881 (MurG) [ATG38995.1]
GT30
  PhaeoP14_03148 [ATG41189.1]
  PhaeoP14_00937 (WaaA) [ATG39051.1]
GT32+GTnc
  PhaeoP14_02126 [ATG40206.1]
GT41
  PhaeoP14_01631 [ATG39731.1]
  PhaeoP14_02918 [ATG40969.1]
  PhaeoP14_01448 [ATG39553.1]
GT51
  PhaeoP14_02710 [ATG40768.1]
  PhaeoP14_03419 [ATG41453.1]
  PhaeoP14_01840 (MrcA) [ATG39938.1]
  PhaeoP14_00062 [ATG38197.1]
GT107+GT107
  PhaeoP14_00809 (KpsC) [ATG38929.1]
GT119
  PhaeoP14_02399 (MrdB) [ATG40470.1]
  PhaeoP14_00880 (FtsW) [ATG38994.1]
GTnc
  PhaeoP14_03402 [ATG41438.1]
  PhaeoP14_02127 [ATG40207.1]
  PhaeoP14_02267 (fragment) [ATG40346.1]
  PhaeoP14_01011 [ATG39125.1]
  PhaeoP14_03253 [ATG41290.1]
  PhaeoP14_03585 [ATG41617.1]
  PhaeoP14_03473 [ATG41506.1]
  PhaeoP14_01098 [ATG39210.1]
CE4
  PhaeoP14_00470 [ATG38600.1]
CE4+GT2
  PhaeoP14_00120 [ATG38255.1]
CE9
  PhaeoP14_02549 (NagA) [ATG40619.1]
CE11
  PhaeoP14_00890 (LpxC) [ATG39004.1]
CBM50
  PhaeoP14_01754 [ATG39853.1]
  PhaeoP14_00010 [ATG38151.1]
  PhaeoP14_00009 [ATG38150.1]
CBM50+CBM50
  PhaeoP14_00993 [ATG39107.1]

Together, these records describe Phaeobacter piscinae P14.